Lipid metabolism > phytosterol biosynthesis > phytosterol glycosylation > UDP-glucose:sterol glucosyltransferase
Setaria italica, MapMan bin assignment (PLAZA 5.0)

Identifier: 5.5.3.1
Parent bin: Lipid metabolism > phytosterol biosynthesis > phytosterol glycosylation

Genes assigned to this bin (3):
- Seita.2G114500
- Seita.5G393900
- Seita.7G016700
